Bacterial secretion system - Parabacteroides faecis
KEGG pathway pfai03070
Organism: Parabacteroides faecis (Prokaryotes > Bacteria > Bacteroidota > Parabacteroides)
Genes are placed on KEGG's reference pathway by orthology. The organism may not use every step.
Class: Environmental Information Processing > Membrane transport

[Genes]
  NXY11_16345: TolC family protein [K12340]
  NXY11_22870: TolC family protein [K12340]
  NXY11_24250: TolC family protein [K12340]
  secDF (NXY11_17270): protein translocase subunit SecDF [K12257]
  secE (NXY11_26745): preprotein translocase subunit SecE [K03073]
  secG (NXY11_13710): preprotein translocase subunit SecG [K03075]
  yajC (NXY11_13970): preprotein translocase subunit YajC [K03210]
  yidC (NXY11_02120): membrane protein insertase YidC [K03217]
  secA (NXY11_13810): preprotein translocase subunit SecA [K03070; EC 7.4.2.8]
  ftsY (NXY11_08030): signal recognition particle-docking protein FtsY [K03110]
  ffh (NXY11_00260): signal recognition particle protein [K03106; EC 3.6.5.4]
  tatA (NXY11_12260): twin-arginine translocase TatA/TatE family subunit [K03116]
  tatC (NXY11_12255): twin-arginine translocase subunit TatC [K03118]
